Selenocysteinyl-tRNA(Sec) biosynthesis in Pusillimonas minor

Class: Aminoacyl-tRNA biosynthesis. Proteins placed by automatic annotation (unreviewed entries).

Sub-pathway: L-seryl-tRNA(Sec) from L-serine and tRNA(Sec)
Step 1 of 1: serine--tRNA ligase (EC 6.1.1.11). Genes: serS (GTU67_07810, A0A842HND4)
  tRNA(Ser) + L-serine + ATP = L-seryl-tRNA(Ser) + AMP + diphosphate + H(+) [RHEA:12292]
  tRNA(Sec) + L-serine + ATP = L-seryl-tRNA(Sec) + AMP + diphosphate + H(+) [RHEA:42580]
